Organism: Nostoc PCC 7120 FACHB-418, genome GCF_000009705.1 (Cyanobacteriota); 3 of 3 orthologous groups of one pathway present.

- ThrB, Homoserine kinase (COG0083; EC 2.7.1.39): PCC7120DELTA_RS03670 (WP_044520585.1, 302 aa)
- SrkA, Homoserine kinase (COG2334; EC 2.7.1.39): PCC7120DELTA_RS12005 (WP_010996201.1, 372 aa)
- ThrC, Threonine synthase (COG0498; EC 4.2.3.1): PCC7120DELTA_RS12175 (WP_010996230.1, 363 aa), PCC7120DELTA_RS18215 (WP_010997444.1, 434 aa)

Pathway or system: Threonine biosynthesis.
